Cell wall polysaccharide biosynthesis in Saccharopolyspora hirsuta

Class: Cell wall biogenesis. Proteins placed by automatic annotation (unreviewed entries).

Other members. Genes: F1721_20625 (A0A5M7BMF1)
